Organism: Butyricimonas faecalis H184, genome GCF_003991565.1 (Bacteroidota); 21 of 21 orthologous groups of one pathway present.

- RpsA, Ribosomal protein S1 (COG0539): D8S85_RS01760 (WP_228423316.1, 633 aa)
- RpsB, Ribosomal protein S2 (COG0052): D8S85_RS13325 (WP_127075222.1, 261 aa)
- RpsC, Ribosomal protein S3 (COG0092): D8S85_RS14780 (WP_027201669.1, 242 aa)
- RpsD, Ribosomal protein S4 or related protein (COG0522): D8S85_RS14880 (WP_106481366.1, 202 aa)
- RpsE, Ribosomal protein S5 (COG0098): D8S85_RS14835 (WP_106481361.1, 168 aa)
- RpsF, Ribosomal protein S6 (COG0360): D8S85_RS02260 (WP_205702828.1, 115 aa)
- RpsG, Ribosomal protein S7 (COG0049): D8S85_RS14735 (WP_106481350.1, 159 aa)
- RpsH, Ribosomal protein S8 (COG0096): D8S85_RS14820 (WP_018337672.1, 131 aa)
- RpsI, Ribosomal protein S9 (COG0103): D8S85_RS13330 (WP_027200745.1, 128 aa)
- RpsJ, Ribosomal protein S10 (COG0051): D8S85_RS14745 (WP_009137840.1, 101 aa)
- RpsK, Ribosomal protein S11 (COG0100): D8S85_RS14875 (WP_041503054.1, 129 aa)
- RpsL, Ribosomal protein S12 (COG0048): D8S85_RS14730 (WP_106481349.1, 136 aa)
- RpsM, Ribosomal protein S13 (COG0099): D8S85_RS14870 (WP_027201654.1, 125 aa)
- RpsN, Ribosomal protein S14 (COG0199): D8S85_RS14815 (WP_027201662.1, 89 aa)
- RpsO, Ribosomal protein S15P/S13E (COG0184): D8S85_RS20305 (WP_087422516.1, 89 aa)
- RpsP, Ribosomal protein S16 (COG0228): D8S85_RS14520 (WP_106481310.1, 191 aa)
- RpsQ, Ribosomal protein S17 (COG0186): D8S85_RS14795 (WP_027201666.1, 84 aa)
- RpsR, Ribosomal protein S18 (COG0238): D8S85_RS02265 (WP_018336357.1, 89 aa)
- RpsS, Ribosomal protein S19 (COG0185): D8S85_RS14770 (WP_106481356.1, 89 aa)
- RpsT, Ribosomal protein S20 (COG0268): D8S85_RS14925 (WP_027201645.1, 83 aa)
- RpsU, Ribosomal protein S21 (COG0828): D8S85_RS09740 (WP_106480534.1, 63 aa)

Pathway or system: Ribosome 30S subunit.
